# RNA biosynthesis > transcriptional regulation > transcription factor (GRAS)

Organism: Trochodendron aralioides
Source: MapMan bin assignment (PLAZA 5.0)

Genes assigned to this bin (65):
- TAR045G0001
- TAR357G0008
- TAR362G0110
- TAR362G0681
- TAR369G0426
- TAR369G0507
- TAR369G0600
- TAR369G0712
- TAR371G0673
- TAR374G0223
- TAR374G1383
- TAR375G0243
- TAR375G0290
- TAR375G0463
- TAR375G0693
- TAR375G0844
- TAR376G0211
- TAR376G0803
- TAR381G0698
- TAR381G1336
- TAR381G1338
- TAR622G0028
- TAR622G0460
- TAR622G0872
- TAR622G1258
- TAR623G0146
- TAR623G0258
- TAR623G0923
- TAR624G0742
- TAR624G0962
- TAR625G0996
- TAR625G1036
- TAR625G1273
- TAR626G0083
- TAR626G1870
- TAR627G0239
- TAR627G0447
- TAR627G0475
- TAR627G0635
- TAR627G0913
- TAR628G0342
- TAR628G0809
- TAR628G1161
- TAR628G1283
- TAR628G1337
- TAR628G1399
- TAR628G1734
- TAR629G0078
- TAR629G0298
- TAR629G0595
- TAR629G0675
- TAR629G2741
- TAR629G2987
- TAR629G3148
- TAR629G3205
- TAR629G3249
- TAR629G3375
- TAR629G3471
- TAR633G0011
- TAR633G0749
- TAR633G1396
- TAR636G0512
- TAR636G1008
- TAR636G1739
- TAR636G2728

Identifier: 15.5.12
Parent bin: RNA biosynthesis > transcriptional regulation
